# Other types of O-glycan biosynthesis - Cervus canadensis (wapiti)
KEGG pathway ccad00514
Organism: Cervus canadensis (wapiti) (Eukaryotes > Animals > Mammals > Artiodactyla)
Genes are placed on KEGG's reference pathway by orthology. The organism may not use every step.
Class: Metabolism > Glycan biosynthesis and metabolism

O-linked glycosylation is the attachment of monosaccharides to the hydroxyl groups of amino acids, mostly serine and threonine, and is found in eukaryotes, archaea and bacteria. O-glycans exhibit diverse types of modifications where the innermost monosaccharide is N-acetylgalactosamine (map00512), mannose in mammals (map00515), and others (this map) including N-acetylglucosamine, fucose, glucose, galactose, mannose in yeast and arabinose in plants.

## Reactions
- UDP-alpha-D-galactose + Procollagen 5-hydroxy-L-lysine <=> UDP + 5-(D-Galactosyloxy)-L-lysine-procollagen (R03380, EC 2.4.1.50). Catalysed by collagen beta-1,O-galactosyltransferase: COLGALT1 (122440718), COLGALT2 (122452025); lysyl hydroxylase/galactosyltransferase/glucosyltransferase: PLOD3 (122433016).
- UDP-glucose + 5-(D-Galactosyloxy)-L-lysine-procollagen <=> UDP + 1,2-D-Glucosyl-5-D-(galactosyloxy)-L-lysine-procollagen (R04491, EC 2.4.1.66). Catalysed by lysyl hydroxylase/galactosyltransferase/glucosyltransferase: PLOD3.
- UDP-N-acetyl-D-galactosamine + [Protein]-L-serine <=> UDP + Tn antigen (R05907, EC 2.4.1.41). Catalysed by polypeptide N-acetylgalactosaminyltransferase: GALNT2 (122446687), GALNTL5 (122438022), 122438893, GALNT10 (122439662), GALNT18 (122449867), GALNT8 (122423120), GALNT17 (122433415), GALNT14 (122441896), GALNT1 (122425748), GALNT9 (122454220), GALNT7 (122452848), GALNTL6 (122453221), GALNT12 (122453105), GALNT16 (122443794), GALNT15 (122445513), GALNT13 (122453875), GALNT5 (122453657), GALNT3 (122453773), GALNT6 (122427328), 122427243, 122428888.
- UDP-D-galactose + Tn antigen <=> UDP + Thomsen-Friedenreich antigen (R05908, EC 2.4.1.122). Catalysed by glycoprotein-N-acetylgalactosamine 3-beta-galactosyltransferase: C1GALT1 (122438126); C1GALT1-specific chaperone 1: C1GALT1C1L (122441298), C1GALT1C1 (122435389), 122445189.
- Dolichyl phosphate D-mannose + [Protein]-L-serine <=> Dolichyl phosphate + G13027 (R07620, EC 2.4.1.109). Catalysed by dolichyl-phosphate-mannose-protein mannosyltransferase: POMT1 (122442288), POMT2 (122443904).
- UDP-D-xylose + G13051 <=> UDP + G03532 (R09290, EC 2.4.2.42). Catalysed by UDP-D-xylose:beta-D-glucoside alpha-1,3-D-xylosyltransferase: GXYLT2 (122424873), GXYLT1 (122427293).
- GDP-L-fucose + [Protein]-L-serine <=> GDP + G13052 (R09295, EC 2.4.1.221). Catalysed by peptide-O-fucosyltransferase: POFUT1 (122448052), POFUT2 (122445433).
- UDP-N-acetyl-D-glucosamine + G13052 <=> UDP + G13053 (R09296, EC 2.4.1.222). Catalysed by fringe: MFNG (122423402), LFNG (122433209).
- CMP-N-acetylneuraminate + G13054 <=> CMP + G05914 (R09297, EC 2.4.3.6). Catalysed by N-acetyllactosaminide alpha-2,3-sialyltransferase (sialyltransferase 6): ST3GAL3 (122437086).
- CMP-N-acetylneuraminate + G13054 <=> CMP + G10982 (R09298, EC 2.4.3.1). Catalysed by beta-galactoside alpha-2,6-sialyltransferase (sialyltransferase 1): ST6GAL1 (122444810); beta-galactoside alpha-2,6-sialyltransferase (sialyltransferase 2): ST6GAL2 (122441795).
- UDP-D-galactose + G13053 <=> UDP + G13054 (R09299, EC 2.4.1.-). Catalysed by beta-1,4-galactosyltransferase 1: B4GALT1 (122431686); beta-1,4-galactosyltransferase 2: B4GALT2 (122437085); beta-1,4-galactosyltransferase 3: B4GALT3 (122430506).
- UDP-N-acetyl-D-glucosamine + [Protein]-L-serine <=> UDP + G12573 (R09304, EC 2.4.1.255). Catalysed by protein O-GlcNAc transferase: OGT (122434635); EGF domain-specific O-GlcNAc transferase: EOGT (122425130).
- UDP-D-glucose + [Protein]-L-serine <=> UDP + G13051 (R09315, EC 2.4.1.376). Catalysed by EGF-domain serine glucosyl/xylosyltransferase: POGLUT1 (122445579).
- UDP-D-glucose + G13052 <=> UDP + G10981 (R09316, EC 2.4.1.-). Catalysed by UDP-glucose:O-linked fucose beta-1,3-glucosyltransferase: B3GLCT (122447188).
- UDP-D-xylose + G03532 <=> UDP + G10913 (R12637, EC 2.4.2.62). Catalysed by xylosyl alpha-1,3-xylosyltransferase: XXYLT1 (122444696).
